Arginine biosynthesis in Chitinibacter bivalviorum 2T18

Genome GCF_013403565.1 (Betaproteobacteria); 10 of 12 orthologous groups present.

- ArgA, N-acetylglutamate synthase (COG1246; EC 2.3.1.1): HQ393_RS08485 (WP_179354797.1, 150 aa), HQ393_RS11415 (WP_179355293.1, 436 aa), HQ393_RS12520 (WP_179355497.1, 140 aa)
  L-glutamate + acetyl-CoA = N-acetyl-L-glutamate + CoA + H(+)
- ArgJ, Glutamate N-acetyltransferase (ornithine transacetylase) (COG1364; EC 2.3.1.1;EC 2.3.1.35): HQ393_RS09420 (WP_179354964.1, 413 aa)
  L-glutamate + acetyl-CoA = N-acetyl-L-glutamate + CoA + H(+); N(2)-acetyl-L-ornithine + L-glutamate = N-acetyl-L-glutamate + L-ornithine
- ArgB, N-acetylglutamate kinase (COG0548; EC 2.7.2.8): HQ393_RS11415 (WP_179355293.1, 436 aa), HQ393_RS15490 (WP_179356319.1, 292 aa)
  N-acetyl-L-glutamate + ATP = N-acetyl-L-glutamyl 5-phosphate + ADP
- ArgC, N-acetyl-gamma-glutamylphosphate reductase (COG0002; EC 1.2.1.38): HQ393_RS01210 (WP_179357055.1, 347 aa)
  N-acetyl-L-glutamate 5-semialdehyde + phosphate + NADP(+) = N-acetyl-L-glutamyl 5-phosphate + NADPH + H(+)
- ArgD, Acetylornithine aminotransferase (COG4992; EC 2.6.1.11;EC 2.6.1.17): HQ393_RS02605 (WP_179357312.1, 400 aa)
  N(2)-acetyl-L-ornithine + 2-oxoglutarate = N-acetyl-L-glutamate 5-semialdehyde + L-glutamate; N-succinyl-(2S,6S)-2,6-diaminopimelate + 2-oxoglutarate = (S)-2-succinylamino-6-oxoheptanedioate + L-glutamate
- CarA, Carbamoylphosphate synthase small subunit (COG0505; EC 6.3.5.5): HQ393_RS08990 (WP_246307868.1, 383 aa)
  hydrogencarbonate + L-glutamine + 2 ATP + H2O = carbamoyl phosphate + L-glutamate + 2 ADP + phosphate + 2 H(+)
- CarB, Carbamoylphosphate synthase large subunit (COG0458; EC 6.3.5.5): HQ393_RS08985 (WP_179354884.1, 1073 aa)
  hydrogencarbonate + L-glutamine + 2 ATP + H2O = carbamoyl phosphate + L-glutamate + 2 ADP + phosphate + 2 H(+)
- ArgF, Ornithine carbamoyltransferase (COG0078; EC 2.1.3.3): HQ393_RS07535 (WP_179358197.1, 304 aa)
  carbamoyl phosphate + L-ornithine = L-citrulline + phosphate + H(+)
- ArgG, Argininosuccinate synthase (COG0137; EC 6.3.4.5): HQ393_RS07545 (WP_179358199.1, 406 aa)
  L-citrulline + L-aspartate + ATP = 2-(N(omega)-L-arginino)succinate + AMP + diphosphate + H(+)
- ArgH, Argininosuccinate lyase (COG0165; EC 4.3.2.1): HQ393_RS12115 (WP_179355424.1, 465 aa)
  2-(N(omega)-L-arginino)succinate = fumarate + L-arginine
Not found in this genome: ArgD (COG0160), ArgE (COG0624)
